# Base excision repair - Pleionea litopenaei
KEGG pathway plei03410
Organism: Pleionea litopenaei (Prokaryotes > Bacteria > other Gammaproteobacteria > Pleionea)
Projected from a reference pathway through KEGG orthologs, so not all of it need apply to this organism.
Class: Genetic Information Processing > Replication and repair

Base excision repair (BER) is the predominant DNA damage repair pathway for the processing of small base lesions, derived from oxidation and alkylation damages. BER is normally defined as DNA repair initiated by lesion-specific DNA glycosylases and completed by either of the two sub-pathways: short-patch BER where only one nucleotide is replaced and long-patch BER where 2-13 nucleotides are replaced. Each sub-pathway of BER relies on the formation of protein complexes that assemble at the site of the DNA lesion and facilitate repair in a coordinated fashion. This process of complex formation appears to provide an increase in specificity and efficiency to the BER pathway, thereby facilitating the maintenance of genome integrity by preventing the accumulation of highly toxic repair intermediates.

## Genes
* nth (Q9312_05265): endonuclease III [K10773; EC 3.2.2.-, 4.2.99.18]
* ung (Q9312_05240): uracil-DNA glycosylase [K03648; EC 3.2.2.27]
* mutY (Q9312_11795): A/G-specific adenine glycosylase [K03575; EC 3.2.2.31]
* mutM (Q9312_14700): bifunctional DNA-formamidopyrimidine glycosylase/DNA-(apurinic or apyrimidinic site) lyase [K10563; EC 3.2.2.23, 4.2.99.18]
* Q9312_12820: AlkA N-terminal domain-containing protein [K13529; EC 3.2.2.21]
* Q9312_12585: DNA-3-methyladenine glycosylase I [K01246; EC 3.2.2.20]
* xthA (Q9312_03910): exodeoxyribonuclease III [K01142; EC 3.1.11.2]
* polA (Q9312_13095): DNA polymerase I [K02335; EC 2.7.7.7]
* recJ (Q9312_06740): single-stranded-DNA-specific exonuclease RecJ [K07462; EC 3.1.-.-]
* ligA (Q9312_02395): NAD-dependent DNA ligase LigA [K01972; EC 6.5.1.2]
